Formaldehyde degradation in Gellertiella hungarica

Class: One-carbon metabolism. Proteins placed by automatic annotation (unreviewed entries).

Sub-pathway: formate from formaldehyde (glutathione route)
Step 1 of 3: S-(hydroxymethyl)glutathione synthase (EC 4.4.1.22). Genes: gfa (GGR23_002084, A0A7W6NL23)
  S-(hydroxymethyl)glutathione = glutathione + formaldehyde [RHEA:22488]
